EMBL GEMs Lactobacillus collinoides DSM 20515 JCM 1123: Vitamins and Cofactor Biosynthesis
Organism: Lactobacillus collinoides DSM 20515 JCM 1123
5 reactions and 2 genes.
The model file names no subsystems; reactions are grouped by the subsystem or pathway that their identifiers have in BiGG, VMH, KEGG or MetaCyc, so a group may be only a fragment of its pathway.

1. Hydroxymethylpyrimidine kinase (CTP) (HMPK2)
   4-Amino-5-hydroxymethyl-2-methylpyrimidine + CTP -> 4-Amino-2-methyl-5-phosphomethylpyrimidine + CDP + H+  (cytosol)
   Genes: WP_056996315.1

2. Hydroxymethylpyrimidine kinase (UTP) (HMPK3)
   4-Amino-5-hydroxymethyl-2-methylpyrimidine + UTP -> 4-Amino-2-methyl-5-phosphomethylpyrimidine + H+ + UDP  (cytosol)
   Genes: WP_056996315.1

3. Hydroxymethylpyrimidine kinase (GTP) (HMPK4)
   4-Amino-5-hydroxymethyl-2-methylpyrimidine + GTP -> 4-Amino-2-methyl-5-phosphomethylpyrimidine + GDP + H+  (cytosol)
   Genes: WP_056996315.1

4. 5,10-methylenetetrahydrofolate reductase (FADH2) (MTHFR), EC 1.7.99.5
   FADH2 + H+ + 5,10-Methylenetetrahydrofolate -> 5-Methyltetrahydrofolate + FAD  (cytosol)

5. Phosphopantothenate-cysteine ligase (PPNCL), EC 6.3.2.5
   D-4'-Phosphopantothenate + CTP + L-Cysteine -> N-((R)-4-Phosphopantothenoyl)-L-cysteine + CDP + H+ + Phosphate  (cytosol)
   Genes: WP_056996244.1

Genes: WP_056996315.1, WP_056996244.1